Propanoate degradation in Legionella steelei

Class: Organic acid metabolism. Proteins placed by automatic annotation (unreviewed entries).

Member: aconitate hydratase (EC 4.2.1.3); 2-methylcitrate dehydratase (EC 4.2.1.79). Genes: prpD (Lste_1466, A0A0W0ZH75)
  citrate = D-threo-isocitrate [RHEA:10336]
  (2S,3S)-2-methylcitrate = 2-methyl-cis-aconitate + H2O [RHEA:17725]
Member: methylisocitrate lyase (EC 4.1.3.30). Genes: prpB (Lste_1468, A0A0W0ZHK2)
  (2S,3R)-3-hydroxybutane-1,2,3-tricarboxylate = pyruvate + succinate [RHEA:16809]
